A KEGG organism pathway
Organism: Methanocaldococcus vulcanius (Prokaryotes > Archaea > Methanobacteriota > Methanocaldococcus)
The steps and any description are KEGG's general ones. This genome's genes are matched to them by orthology.

Reactions:
  D-Ribose 5-phosphate + D-Glyceraldehyde 3-phosphate + L-Glutamine => Pyridoxal phosphate. D-Ribose 5-phosphate + D-Glyceraldehyde 3-phosphate + L-Glutamine <=> Pyridoxal phosphate + L-Glutamate + 3 H2O + Orthophosphate (R10089, EC 4.3.3.6). Catalysed by pyridoxal 5'-phosphate synthase pdxS subunit: Metvu_1170; pyridoxal 5'-phosphate synthase pdxT subunit: Metvu_1017.
  O-Phospho-4-hydroxy-L-threonine => 4-Hydroxy-L-threonine. O-Phospho-4-hydroxy-L-threonine + H2O <=> 4-Hydroxy-L-threonine + Orthophosphate (R05086, EC 4.2.3.1). Catalysed by threonine synthase: Metvu_0912.

The pathway described above: Vitamin B6 metabolism - Methanocaldococcus vulcanius
KEGG pathway mvu00750
Class: Metabolism > Metabolism of cofactors and vitamins

Modules complete in this genome:
  Pyridoxal phosphate biosynthesis, R5P + glyceraldehyde-3P + glutamine => pyridoxal-P (M00916)
